A KEGG organism pathway
Organism: Cysteiniphilum sp. QT6929 (Prokaryotes > Bacteria > other Gammaproteobacteria > Cysteiniphilum)
Genes are placed on KEGG's reference pathway by orthology. The organism may not use every step.

Genes:
- rpoB (NYP54_05780): DNA-directed RNA polymerase subunit beta [K03043; EC 2.7.7.6]
- rpoC (NYP54_05775): DNA-directed RNA polymerase subunit beta' [K03046; EC 2.7.7.6]
- NYP54_02975: DNA-directed RNA polymerase subunit alpha [K03040; EC 2.7.7.6]
- rpoA (NYP54_05915): DNA-directed RNA polymerase subunit alpha [K03040; EC 2.7.7.6]
- rpoZ (NYP54_04660): DNA-directed RNA polymerase subunit omega [K03060; EC 2.7.7.6]

This pathway is RNA polymerase - Cysteiniphilum sp. QT6929.
KEGG pathway cys03020
Class: Genetic Information Processing > Transcription
